Taurine and hypotaurine metabolism - Xanthomonas indica
KEGG pathway xin00430
Organism: Xanthomonas indica (Prokaryotes > Bacteria > other Gammaproteobacteria > Xanthomonas)
Projected from a reference pathway through KEGG orthologs, so not all of it need apply to this organism.
Only part of this genome's gene assignments is listed here.
Class: Metabolism > Metabolism of other amino acids

## Reactions
- Taurine => 5-L-Glutamyl-taurine. (5-L-Glutamyl)-peptide + Taurine <=> Peptide + 5-L-Glutamyl-taurine (R01687, EC 2.3.2.2). Catalysed by gamma-glutamyltranspeptidase / glutathione hydrolase: ggt (Q7W82_10280), ggt (Q7W82_18910).
- L-Alanine <=> Pyruvate. L-Alanine + NAD+ + H2O <=> Pyruvate + Ammonia + NADH + H+ (R00396, EC 1.4.1.1). Catalysed by alanine dehydrogenase: ald (Q7W82_15850).
